Pathway: Protein export - Methylomonas paludis
KEGG pathway mpad03060
Organism: Methylomonas paludis (Prokaryotes > Bacteria > other Gammaproteobacteria > Methylomonas)
Projected from a reference pathway through KEGG orthologs, so not all of it need apply to this organism.
Class: Genetic Information Processing > Folding, sorting and degradation

The protein export is the active transport of proteins from the cytoplasm to the exterior of the cell, or to the periplasmic compartment in Gram-negative bacteria. The sec dependent pathway is the general protein export system that transports newly synthesized proteins into or across the cell membrane. The translocation channel is formed from a conserved trimeric membrane protein complex, called the Sec61/SecY complex. The twin-arginine translocation (Tat) pathway is another protein transport system that transports folded proteins in bacteria, archaea, and chloroplasts. Many Tat systems comprise three functionally different membrane proteins, TatA, TatB, and TatC, but TatA and TatE seem to have overlapping functions, with TatA having by far the more important role.

Genes:
  secY (KEF85_13060): preprotein translocase subunit SecY [K03076]
  secE (KEF85_13225): preprotein translocase subunit SecE [K03073]
  secG (KEF85_10590): preprotein translocase subunit SecG [K03075]
  secD (KEF85_08780): protein translocase subunit SecD [K03072]
  secF (KEF85_02025): protein translocase subunit SecF [K03074]
  yajC (KEF85_08775): preprotein translocase subunit YajC [K03210]
  yidC (KEF85_01500): membrane protein insertase YidC [K03217]
  secA (KEF85_02205): preprotein translocase subunit SecA [K03070; EC 7.4.2.8]
  secB (KEF85_00550): protein-export chaperone SecB [K03071]
  ffh (KEF85_14480): signal recognition particle protein [K03106; EC 3.6.5.4]
  ffs (KEF85_01775): signal recognition particle sRNA small type [K01983]
  ftsY (KEF85_13865): signal recognition particle-docking protein FtsY [K03110]
  tatA (KEF85_16095): Sec-independent protein translocase subunit TatA [K03116]
  tatB (KEF85_16090): twin-arginine translocase subunit TatB [K03117]
  tatC (KEF85_16085): twin-arginine translocase subunit TatC [K03118]
  lepB (KEF85_09365): signal peptidase I [K03100; EC 3.4.21.89]
  lspA (KEF85_15635): signal peptidase II [K03101; EC 3.4.23.36]
